Vibrio-natriegens-ATCC_14048-M9 (27410/27410-2020-group-project-group-7_vibrio-natriegens): Reactions with no subsystem
Organism: Vibrio natriegens NBRC 15636 = ATCC 14048 = DSM 759
21 reactions and 23 genes.

1. Alcohol dehydrogenase (propanol) (ALCD3), EC 1.1.1.202
   Nicotinamide adenine dinucleotide + 1-Propanol ⇌ H+ + Nicotinamide adenine dinucleotide - reduced + Propanal  (cytosol)
   Genes: WP_020336027.1

2. 3 hydroxyacyl CoA dehydratase  3 hydroxydodecanoyl CoA (ECOAH5_2)
   (S)-3-Hydroxydodecanoyl-CoA ⇌ H2O + Trans Dodec 2 enoyl CoA  (cytosol)
   Genes: WP_020336011.1

3. NAD(P)H-flavin oxidoreductase (FLDO), EC 1.5.1.39
   Reduced FMN + Nicotinamide adenine dinucleotide phosphate → FMN + H+ + Nicotinamide adenine dinucleotide phosphate - reduced  (cytosol)
   Genes: WP_014233684.1

4. Flavodoxin reductase (NADPH) (FLDR), EC 1.19.1.1, 1.19.1.
   H+ + Nicotinamide adenine dinucleotide phosphate - reduced + Flavodoxin (oxidized) - obsolete → Nicotinamide adenine dinucleotide phosphate + Flavodoxin (reduced) - obsolete  (cytosol)
   Genes: WP_014230674.1 or WP_020333981.1 or (WP_014230845.1 and WP_014234970.1) or (WP_014231139.1 and WP_014234970.1)

5. Glutaredoxin reductase (GRXR), EC 1.8.4.2
   Glutaredoxin (oxidized) + 2 Reduced glutathione → Glutaredoxin (reduced) + Oxidized glutathione  (cytosol)
   Genes: WP_014231567.1 or WP_014232550.1 or WP_020334288.1 or WP_020335311.1

6. HOPNTAL3, EC 4.1.3.39
   4-Hydroxy-2-oxopentanoate → Acetaldehyde + Pyruvate  (cytosol)
   Genes: WP_020333217.1

7. Acetohydroxy acid isomeroreductase (KARA1i), EC 1.1.1.86
   (S)-2-Acetolactate + H+ + Nicotinamide adenine dinucleotide phosphate - reduced → (R)-2,3-Dihydroxy-3-methylbutanoate + Nicotinamide adenine dinucleotide phosphate  (cytosol)
   Genes: WP_020336240.1

8. 3-ketoacyl-CoA thiolase (KAT2), EC 2.3.1.9
   3-Oxohexanoyl-CoA + Coenzyme A → Acetyl-CoA + Butanoyl-CoA  (cytosol)
   Genes: WP_020333587.1 or WP_020333785.1 or WP_020334580.1

9. Hydroxymethylglutaryl CoA synthase (ir) (HMGCOASi), EC 2.3.3.10
   Acetoacetyl-CoA + Acetyl-CoA + H2O → Coenzyme A + H+ + Hydroxymethylglutaryl CoA C27H39N7O20P3S  (cytosol)

10. 3-ketoacyl-CoA thiolase (KAT3), EC 2.3.1.9
   3-Oxooctanoyl-CoA + Coenzyme A → Acetyl-CoA + Hexanoyl-CoA (n-C6:0CoA)  (cytosol)
   Genes: WP_020333587.1 or WP_020334580.1

11. 3-ketoacyl-CoA thiolase (KAT4), EC 2.3.1.9
   3-Oxodecanoyl-CoA + Coenzyme A → Acetyl-CoA + Octanoyl-CoA (n-C8:0CoA)  (cytosol)
   Genes: WP_020333587.1 or WP_020334580.1

12. 3-ketoacyl-CoA thiolase (KAT5), EC 2.3.1.9
   3-Oxododecanoyl-CoA + Coenzyme A → Acetyl-CoA + Decanoyl-CoA (n-C10:0CoA)  (cytosol)
   Genes: WP_020333587.1 or WP_020334580.1

13. 3-ketoacyl-CoA thiolase (KAT6), EC 2.3.1.9
   3-Oxotetradecanoyl-CoA + Coenzyme A → Acetyl-CoA + Dodecanoyl-CoA (n-C12:0CoA)  (cytosol)
   Genes: WP_020333587.1 or WP_020334580.1

14. 3-ketoacyl-CoA thiolase (KAT7), EC 2.3.1.9
   3-Oxohexadecanoyl-CoA + Coenzyme A → Acetyl-CoA + Tetradecanoyl-CoA (n-C14:0CoA)  (cytosol)
   Genes: WP_020333587.1 or WP_020334580.1

15. Nitrogenase (NIT1b_1)
   16 ATP + 16 H2O + 4 Ferredoxin (reduced form 4:2) + Nitrogen → 16 ADP + 6 H+ + H2 + 2 Ammonium + 16 Phosphate + 4 Ferredoxin (oxidized form 4:2)  (cytosol)
   Genes: WP_020333595.1

16. NADH oxidase (NOX), EC 1.6.3.3
   H+ + Nicotinamide adenine dinucleotide - reduced + O2 → Hydrogen peroxide + Nicotinamide adenine dinucleotide  (cytosol)
   Genes: WP_014233865.1

17. Sulfite reductase (ferredoxin dependent) (SULR3_1)
   8 H+ + Sulfite + 3 Ferredoxin (reduced form 4:2) → 3 H2O + Hydrogen sulfide + 3 Ferredoxin (oxidized form 4:2)  (cytosol)
   Genes: WP_020334980.1 and WP_024372983.1

18. Cysteine lyase (nadph) (CYSLY3)
   L-Cysteine + H+ + Nicotinamide adenine dinucleotide phosphate - reduced → L-Alanine + Hydrogen sulfide + Nicotinamide adenine dinucleotide phosphate  (cytosol)
   Genes: WP_020333444.1

19. Biomass reaction (Growth)
   0.000215957 10-Formyltetrahydrofolate + 0.497466 L-Alanine + 0.000215957 S-Adenosyl-L-methionine + 0.286451 L-Arginine + 0.233442 L-Asparagine + 0.233442 L-Aspartate + 52.4155 ATP + 0.00504062 Calcium + 0.00504062 Chloride + 0.000557809 Coenzyme A + 9.68419e-05 Co2+ + 0.129292 CTP + 0.000686609 Cu2+ + 0.0886878 L-Cysteine + 0.0253397 DATP + 0.0261638 DCTP + 0.0261638 DGTP + 0.0253397 DTTP + 0.000215957 Flavin adenine dinucleotide oxidized + 0.00650293 Fe2+ + 0.00756142 Fe3+ + 0.254849 L-Glutamine + 0.254849 L-Glutamate + 0.59329 Glycine + 0.208303 GTP + 47.0666 H2O + 0.0917461 L-Histidine + 0.281354 L-Isoleucine + 0.189029 Potassium + 0.436303 L-Leucine + 0.332324 L-Lysine + 0.148832 L-Methionine + 0.00840103 Magnesium + 0.000215957 5,10-Methylenetetrahydrofolate + 0.000669178 Mn2+ + 9.68419e-05 Menaquinol 8 + 0.00177318 Nicotinamide adenine dinucleotide + 0.000432883 Nicotinamide adenine dinucleotide phosphate + 0.179414 L-Phenylalanine + 0.214074 L-Proline + 0.000215957 Pyridoxal 5'-phosphate + 0.000215957 Riboflavin + 0.208977 L-Serine + 0.004201 Sulfate + 0.000215957 5,6,7,8-Tetrahydrofolate + 0.000215957 Thiamine diphosphate + 0.245675 L-Threonine + 0.0550478 L-Tryptophan + 0.133541 L-Tyrosine + 0.0968419 Undecaprenyl-diphospho-N-acetylmuramoyl-(N-acetylglucosamine)-L-ala-D-glu-meso-2,6-diaminopimeloyl-D-ala-D-ala + 0.139553 UTP + 0.409798 L-Valine + 0.000330231 Zinc → 52.2462 ADP + 52.2462 H+ + 52.242 Phosphate + 0.749462 Diphosphate  (cytosol)

20. Cystathionine g lyase (CYSTGL_1)
   H2O + L Cystathionine → 2-Oxobutanoate + L-Cysteine + Ammonium  (cytosol)
   Genes: WP_020334539.1

21. O succinylhomoserine lyase  L cysteine (SHSL1_1)
   L-Cysteine + O-Succinyl-L-homoserine → H+ + Succinate + L Cystathionine  (cytosol)

Genes: WP_020336027.1, WP_020333444.1, WP_020334539.1, WP_020336011.1, WP_014233684.1, WP_014230674.1, WP_020333981.1, WP_014230845.1, WP_014234970.1, WP_014231139.1, WP_014231567.1, WP_014232550.1, WP_020334288.1, WP_020335311.1, WP_020333217.1, WP_020336240.1, WP_020333587.1, WP_020333785.1, WP_020334580.1, WP_020333595.1, WP_014233865.1, WP_020334980.1, WP_024372983.1